One subsystem of EMBL GEMs Leptospira interrogans serovar Lai str 56601, a genome-scale metabolic model of Leptospira interrogans serovar Lai str 56601: 12 reactions and 11 genes.
The model file names no subsystems; reactions are grouped by the subsystem or pathway that their identifiers have in BiGG, VMH, KEGG or MetaCyc, so a group may be only a fragment of its pathway.

1. Aspartate kinase, EC 2.7.2.4
   L-Aspartate + ATP <=> 4-Phospho-L-aspartate + ADP  (cytosol)
   Genes: NP_710874.1

2. L-allo-threonine dehydrogenase, EC 1.1.1.381
   L-Allo-threonine + NADP+ <=> L-2-Amino-3-oxobutanoate + H+ + NADPH  (cytosol)
   Genes: NP_714232.1 or NP_714665.1

3. Homoserine dehydrogenase (NADPH), EC 1.1.1.3
   L-Homoserine + NADP+ <=> L-Aspartate 4-semialdehyde + H+ + NADPH  (cytosol)
   Genes: NP_713818.1

4. Dihydrodipicolinate synthase
   L-Aspartate 4-semialdehyde + Pyruvate => 2,3-Dihydrodipicolinate + H+ + 2 H2O  (cytosol)
   Genes: NP_713486.1

5. Dihydrodipicolinate reductase (NADPH), EC 1.3.1.26
   2,3-Dihydrodipicolinate + H+ + NADPH => NADP+ + 2,3,4,5-Tetrahydrodipicolinate  (cytosol)
   Genes: NP_713485.1

6. Tetrahydrodipicolinate succinylase, EC 2.3.1.117
   H2O + Succinyl-CoA + 2,3,4,5-Tetrahydrodipicolinate => CoA + N-Succinyl-2-L-amino-6-oxoheptanedioate  (cytosol)
   Genes: NP_713859.1

7. Succinyldiaminopimelate transaminase, EC 2.6.1.17
   2-Oxoglutarate + N-Succinyl-LL-2,6-diaminoheptanedioate <=> L-Glutamate + N-Succinyl-2-L-amino-6-oxoheptanedioate  (cytosol)

8. Homoserine kinase, EC 2.7.1.39
   ATP + L-Homoserine => ADP + H+ + O-Phospho-L-homoserine  (cytosol)
   Genes: NP_712315.1

9. Threonine synthase, EC 4.2.3.1
   H2O + O-Phospho-L-homoserine => Phosphate + L-Threonine  (cytosol)

10. Succinyl-diaminopimelate desuccinylase, EC 3.5.1.18
   H2O + N-Succinyl-LL-2,6-diaminoheptanedioate => LL-2,6-Diaminoheptanedioate + Succinate  (cytosol)
   Genes: NP_714529.1

11. Diaminopimelate epimerase, EC 5.1.1.7
   LL-2,6-Diaminoheptanedioate <=> Meso-2,6-Diaminoheptanedioate  (cytosol)
   Genes: NP_710264.1

12. Diaminopimelate decarboxylase, EC 4.1.1.20
   Meso-2,6-Diaminoheptanedioate + H+ => CO2 + L-Lysine  (cytosol)
   Genes: NP_711228.1

Genes: NP_710874.1, NP_714232.1, NP_714665.1, NP_711228.1, NP_710264.1, NP_713485.1, NP_713486.1, NP_713818.1, NP_712315.1, NP_714529.1, NP_713859.1

Subsystem: Threonine and Lysine Metabolism